# Wnt5b
Organism: Mus musculus (translated from human by orthology)
Evidence: text mining, prediction, high-throughput screens or automatic expansion of pathway diagrams; not curated as such by hand
Identifier: P22726
Protein name: Protein Wnt-5b

Text-mined or predicted regulation:
Smarca5 (SWI/SNF-related matrix-associated actin-dependent regulator of chromatin subfamily A member 5) induces transcription of Wnt5b [ExTRI; PMID 23667590]
Tbx2 (T-box transcription factor TBX2) induces transcription of Wnt5b [ExTRI; PMID 23667590]
Transcription factors without a cited paper, each regulates transcription of Wnt5b: Cebpa, E2f1, Egr1, Esr1, Ets1, Fos, Foxa1, Stat1, Znf263 [PAZAR, DoRothEA confidence D]; Crem, E2f6, Erg, Esr2, Esrra, Fli1, Gata1, Gata6, Hsf1, Junb, Mafb, Mef2a, Mef2c, Myod1, Nfe2, Nfe2l2, Pbx2, Rbpj, Relb, Smad4, Spi1, Tcf3, Vdr, Zeb1 [ReMap, DoRothEA confidence D]; Ctcf, Prdm14, Tfap2c [PAZAR, ReMap, DoRothEA confidence B]; Ebf1, Ikzf1, Pou5f1 [HOCOMOCO, ReMap, DoRothEA confidence C]; Gata3, Hnf4a [JASPAR, PAZAR, DoRothEA confidence C]; Gli2 [ARACNe-GTEx, KEGG, DoRothEA confidence D]; Runx1 [HOCOMOCO, JASPAR, PAZAR, DoRothEA confidence C]; Runx2, Spib [JASPAR, ReMap, DoRothEA confidence C]